Bacterial cellulose biosynthesis in Candidatus Kuenenia stuttgartensis

Class: Glycan metabolism. Proteins placed by automatic annotation (unreviewed entries).

Member: cellulose synthase (UDP-forming) (EC 2.4.1.12). Genes: bcsA (KSMBR1_0744, A0A2C9CC81)
  [(1->4)-beta-D-glucosyl](n) + UDP-alpha-D-glucose = [(1->4)-beta-D-glucosyl](n+1) + UDP + H(+) [RHEA:19929]
